Pathway: RNA polymerase - Tateyamaria omphalii
KEGG pathway tom03020
Organism: Tateyamaria omphalii (Prokaryotes > Bacteria > Alphaproteobacteria > Tateyamaria)
Projected from a reference pathway through KEGG orthologs, so not all of it need apply to this organism.
Class: Genetic Information Processing > Transcription

## Genes
* BWR18_13320: DNA-directed RNA polymerase subunit beta [K03043; EC 2.7.7.6]
* BWR18_13315: DNA-directed RNA polymerase subunit beta' [K03046; EC 2.7.7.6]
* BWR18_13015: DNA-directed RNA polymerase subunit alpha [K03040; EC 2.7.7.6]
* BWR18_13660: DNA-directed RNA polymerase subunit omega [K03060; EC 2.7.7.6]
